A KEGG organism pathway
Organism: Tianxiuia mixotrophica (Prokaryotes > Bacteria > Clostridia > Tianxiuia)
Genes are placed on KEGG's reference pathway by orthology. The organism may not use every step.
Only part of this genome's gene assignments is listed here.

[Reactions]
- L-Methionine => S-Adenosyl-L-methionine. Orthophosphate + Diphosphate + S-Adenosyl-L-methionine <=> ATP + L-Methionine + H2O (R00177, EC 2.5.1.6). Catalysed by S-adenosylmethionine synthetase: metK (ACQ4KW_18945).

The pathway described above: Biosynthesis of various plant secondary metabolites - Tianxiuia mixotrophica
KEGG pathway tmix00999
Class: Metabolism > Biosynthesis of other secondary metabolites
